Hypericibacter-adhaerens (paromita98/RECONSTRUCTION-OF-GENOME-SCALE-METABOLIC-MODEL): Reactions with no subsystem (part 2 of 2)
Organism: Hypericibacter adhaerens
284 reactions and 138 genes.

126. NADH-Ubiquinone Oxidoreductase (Na+ translocating) (rxn13753_c0)
   H+ [cytosol] + NADH [cytosol] + 2 Na+ [cytosol] + Ubiquinone-8 [cytosol] → NAD [cytosol] + 2 Na+ [extracellular space] + Ubiquinol-8 [cytosol]
   Genes: NZ_CP042582_1_2157287_2160379 or NZ_CP042582_1_2534248_2535876 or NZ_CP042582_1_2901548_2902954 or NZ_CP042582_1_3132495_3129427 or NZ_CP042582_1_3377634_3376492 or NZ_CP042582_1_3446849_3448144 or NZ_CP042582_1_5790741_5787847 or NZ_CP042582_1_687108_685759 or NZ_CP042582_1_706085_702900

127. Arsenite transporter (rxn13759_c0)
   H+ [extracellular space] + Arsenate [extracellular space] ⇌ H+ [cytosol] + Arsenate [cytosol]
   Genes: NZ_CP042582_1_1685819_1684788

128. 4-Aminobutyrate transport via ABC system (rxn13794_c0)
   H2O [cytosol] + ATP [cytosol] + GABA [extracellular space] → Phosphate [cytosol] + H+ [cytosol] + ADP [cytosol] + GABA [cytosol]
   Genes: NZ_CP042582_1_3035474_3034458 or NZ_CP042582_1_5063722_5064789

129. D-mannose transport via ABC system (rxn13849_c0)
   H2O [cytosol] + ATP [cytosol] + D-Mannose [extracellular space] → Phosphate [cytosol] + H+ [cytosol] + ADP [cytosol] + D-Mannose [cytosol]
   Genes: NZ_CP042582_1_1174458_1175522 or NZ_CP042582_1_4856798_4857865 or NZ_CP042582_1_5377945_5378895

130. D-mannitol transport via ABC system (rxn13853_c0)
   H2O [cytosol] + ATP [cytosol] + D-Mannitol [extracellular space] → Phosphate [cytosol] + H+ [cytosol] + ADP [cytosol] + D-Mannitol [cytosol]
   Genes: NZ_CP042582_1_1185364_1184282

131. Deoxycholate transporter (rxn43262_c0)
   H+ [cytosol] + Deoxycholate [cytosol] ⇌ H+ [extracellular space] + Deoxycholate [extracellular space]
   Genes: NZ_CP042582_1_1719583_1718138 or NZ_CP042582_1_2157287_2160379 or NZ_CP042582_1_3132495_3129427 or NZ_CP042582_1_3975779_3974538 or NZ_CP042582_1_706085_702900

132. H2Ot5 (rxn05319_c0)
   H2O [extracellular space] ⇌ H2O [cytosol]

133. CO2 transporter via diffusion (rxn05467_c0)
   CO2 [extracellular space] ⇌ CO2 [cytosol]

134. O2 transport via diffusion (rxn05468_c0)
   O2 [extracellular space] ⇌ O2 [cytosol]

135. 5-Methylthio-D-ribose transport in/out via proton symport (rxn05481_c0)
   H+ [extracellular space] + 5-Methylthio-D-ribose [extracellular space] ⇌ H+ [cytosol] + 5-Methylthio-D-ribose [cytosol]

136. propionate transp or t in via proton symp or t (rxn05634_c0), EC 2.A.20.-.-
   H+ [extracellular space] + Propionate [extracellular space] ⇌ H+ [cytosol] + Propionate [cytosol]

137. (R)-Propane-1,2-diol transport via diffusion (extracellular to periplasm) (rxn07919_c0)
   (R)-1,2-Propanediol [cytosol] ⇌ (R)-1,2-Propanediol [extracellular space]

138. (S)-Propane-1,2-diol transport via diffusion (extracellular to periplasm) (rxn07921_c0)
   1,2-Propanediol [cytosol] ⇌ 1,2-Propanediol [extracellular space]

139. acetaldehyde transport via diffusion (extracellular to periplasm) (rxn08032_c0)
   Acetaldehyde [cytosol] ⇌ Acetaldehyde [extracellular space]

140. Dimethyl sulfoxide transport via diffusion (extracellular to periplasm) (rxn08358_c0)
   DMSO [cytosol] ⇌ DMSO [extracellular space]

141. Dimethyl sulfide transport via diffusion (extracellular to periplasm) (rxn08359_c0)
   Methyl sulfide [cytosol] ⇌ Methyl sulfide [extracellular space]

142. ethanol transport via diffusion (extracellular to periplasm) (rxn08428_c0)
   Ethanol [cytosol] ⇌ Ethanol [extracellular space]

143. formaldehyde transport via diffusion (extracellular to periplasm) (rxn08461_c0)
   Formaldehyde [cytosol] ⇌ Formaldehyde [extracellular space]

144. Glyceraldehyde transport via diffusion (extracellular to periplasm) (rxn08635_c0)
   D-Glyceraldehyde [cytosol] ⇌ D-Glyceraldehyde [extracellular space]

145. hydrogen peroxide transport via diffusion (external) (rxn08685_c0)
   H2O2 [cytosol] ⇌ H2O2 [extracellular space]

146. hydrogen transport via diffusion (extracellular to periplasm) (rxn08691_c0)
   H2 [cytosol] ⇌ H2 [extracellular space]

147. Indole transport via diffusion (extracellular to periplasm) (rxn08751_c0)
   indol [cytosol] ⇌ indol [extracellular space]

148. molybdate transport via diffusion (extracellular to periplasm) (rxn08956_c0)
   Molybdate [cytosol] ⇌ Molybdate [extracellular space]

149. nitrious oxide transport via diffusion (extracellular to periplasm) (rxn08966_c0)
   Nitrous oxide [cytosol] ⇌ Nitrous oxide [extracellular space]

150. nitric oxide transport via diffusion (extracellular to periplasm) (rxn09008_c0)
   NO [cytosol] ⇌ NO [extracellular space]

151. propanal transport via diffusion (extracellular to periplasm) (rxn09169_c0)
   Propanal [cytosol] ⇌ Propanal [extracellular space]

152. Trimethylamine N-oxide transport via diffusion (extracellular to periplasm) (rxn09317_c0)
   (CH3)3NO [cytosol] ⇌ (CH3)3NO [extracellular space]

153. Methanethiol Transport (rxn10470_c0)
   MTTL [extracellular space] ⇌ MTTL [cytosol]

154. Methane Transport (rxn10471_c0)
   Methane [extracellular space] ⇌ Methane [cytosol]

155. CO transporter via diffusion (rxn10480_c0)
   H+ [extracellular space] + CO [cytosol] ⇌ H+ [cytosol] + CO [extracellular space]

156. Methanol diffusion (rxn10570_c0)
   Methanol [extracellular space] ⇌ Methanol [cytosol]

157. Nitrogen exchange, diffusion (rxn10577_c0)
   N2 [extracellular space] ⇌ N2 [cytosol]

158. Ex16 (rxn31154_c0)
   hn [extracellular space] ⇌ hn [cytosol]

159. TrnRxn_cpd03662 (rxn39175_c0)
   n-Butanol [cytosol] ⇌ n-Butanol [extracellular space]

160. Acetone diffusion (rxn90022_c0)
   Acetone [cytosol] ⇌ Acetone [extracellular space]

161. rxn90023_c0
   1,3-Propanediol [cytosol] ⇌ 1,3-Propanediol [extracellular space]

162. Butyrate transport via proton symport, reversible (rxn05683_c0)
   H+ [extracellular space] + Butyrate [extracellular space] ⇌ H+ [cytosol] + Butyrate [cytosol]

163. Indole-3-Propionate transport (rxn90116_c0)
   H+ [cytosol] + 3-(1H-indol-3-yl)propanoate [cytosol] ⇌ H+ [extracellular space] + 3-(1H-indol-3-yl)propanoate [extracellular space]

164. 3-phenylpropionate transport via proton symport, reversible (periplasm) (rxn09182_c0)
   H+ [extracellular space] + Phenylpropanoate [extracellular space] ⇌ H+ [cytosol] + Phenylpropanoate [cytosol]

165. Phloretate-transport (rxn90117_c0)
   H+ [cytosol] + Phloretate [cytosol] ⇌ H+ [extracellular space] + Phloretate [extracellular space]

166. S-Adenosyl-L-homocysteine hydrolase (rxn00141_c0), EC 3.3.1.1
   H2O + S-Adenosyl-homocysteine ⇌ Adenosine + Homocysteine  (cytosol)

167. 5-Methyltetrahydrofolate:L-homocysteine S-methyltransferase (rxn00693_c0), EC 2.1.1.13
   Homocysteine + 5-Methyltetrahydrofolate → L-Methionine + Tetrahydrofolate  (cytosol)

168. ADNt2r (rxn05318_c0)
   H+ [extracellular space] + Adenosine [extracellular space] ⇌ H+ [cytosol] + Adenosine [cytosol]

169. 2-Hydroxybutane-1,2,4-tricarboxylate hydro-lyase (rxn02466_c0), EC 4.2.1.114
   Homocitrate ⇌ H2O + cis-Homoaconitate  (cytosol)

170. Homoisocitrate hydro-lyase (rxn03034_c0), EC 4.2.1.114
   Homoisocitrate ⇌ H2O + cis-Homoaconitate  (cytosol)

171. alpha-ribazole 5-phosphate phosphatase (rxn03150_c0), EC 3.1.3.73
   H2O + alpha-Ribazole 5'-phosphate → Phosphate + alpha-Ribazole  (cytosol)

172. Adenosylcobalamin 5'-phosphate synthase (rxn03538_c0), EC 2.7.8.26
   Adenosylcobinamide-GDP + alpha-Ribazole ⇌ H+ + GMP + Calomide  (cytosol)

173. b-ketoacyl synthetase (Iso-C17:0) (rxn05275_c0)
   17 H+ + 12 NADPH + 6 Malonyl-CoA + Isovaleryl-CoA → 5 H2O + 6 CO2 + 12 NADP + 7 CoA + fa11  (cytosol)

174. b-ketoacyl synthetase (Anteiso-C17:0) (rxn05276_c0)
   17 H+ + 12 NADPH + 6 Malonyl-CoA + 2-Methylbutyryl-CoA → 5 H2O + 6 CO2 + 12 NADP + 7 CoA + fa12  (cytosol)

175. nitrate transport in via proton symport (rxn05627_c0)
   H+ [extracellular space] + Nitrate [extracellular space] ⇌ H+ [cytosol] + Nitrate [cytosol]

176. Endotoxin Synthesis (lauroyl transferase) (rxn06865_c0), EC 2.3.1.-, 2.3.1.241
   kdo2-lipid iva + Dodecanoyl-ACP → ACP + Lauroyl-KDO2-lipid IV(A)  (cytosol)

177. Endotoxin Synthesis (myristoyl transferase) (rxn06848_c0), EC 2.3.1.-
   Myristoyl-ACP + Lauroyl-KDO2-lipid IV(A) → ACP + kdo2-lipid a  (cytosol)

178. heptosyltransferase I (LPS core synthesis) (rxn08710_c0), EC 2.4.-.-
   ADP-L-glycero-D-manno-heptose + kdo2-lipid a → ADP + heptosyl-kdo2-lipidA  (cytosol)

179. heptosyltransferase II (LPS core synthesis) (rxn08711_c0), EC 2.-.-.-
   ADP-L-glycero-D-manno-heptose + heptosyl-kdo2-lipidA ⇌ ADP + heptosyl-heptosyl-kdo2-lipidA  (cytosol)

180. LPS heptose kinase I (LPS core synthesis) (rxn08708_c0)
   ATP + heptosyl-heptosyl-kdo2-lipidA → H+ + ADP + phospho-heptosyl-heptosyl-kdo2-lipidA  (cytosol)

181. heptosyltransferase III (LPS core synthesis) (rxn08712_c0)
   ADP-L-glycero-D-manno-heptose + phospho-heptosyl-heptosyl-kdo2-lipidA ⇌ ADP + heptosyl-phospho-heptosyl-heptosyl-kdo2-lipidA  (cytosol)

182. LPS heptose kinase II (LPS core synthesis) (rxn08709_c0)
   ATP + heptosyl-phospho-heptosyl-heptosyl-kdo2-lipidA → H+ + ADP + phospho-heptosyl-phospho-heptosyl-heptosyl-kdo2-lipidA  (cytosol)

183. 3-deoxy-D-manno-octulosonic acid transferase III (LPS core biosynthesis) (rxn08954_c0)
   CMP-KDO + phospho-heptosyl-phospho-heptosyl-heptosyl-kdo2-lipidA → H+ + CMP + kdo-phospho-heptosyl-phospho-heptosyl-heptosyl-kdo2-lipidA  (cytosol)

184. rhamnosyltransferase I (LPS core biosynthesis) (rxn09225_c0)
   4 H+ + dTDP-rhamnose + kdo-phospho-heptosyl-phospho-heptosyl-heptosyl-kdo2-lipidA → dTDP + inner core oligosaccharide lipid A  (cytosol)

185. glucosyltransferase I (LPS core synthesis) (rxn08618_c0)
   UDP-glucose + inner core oligosaccharide lipid A → 4 H+ + UDP + glucosyl-inner core oligosaccharide lipid A  (cytosol)

186. galactosyltransferase I (LPS core synthesis) (rxn08583_c0)
   UDP-glucose + glucosyl-inner core oligosaccharide lipid A ⇌ UDP + galactosyl-glucosyl-inner core oligosaccharide lipid A  (cytosol)

187. glucosyltransferase II (LPS core synthesis) (rxn08619_c0)
   UDP-glucose + galactosyl-glucosyl-inner core oligosaccharide lipid A ⇌ UDP + glucosyl-galactosyl-glucosyl-inner core oligosaccharide lipid A  (cytosol)

188. glucosyltransferase III (LPS core synthesis) (rxn08620_c0)
   UDP-glucose + glucosyl-galactosyl-glucosyl-inner core oligosaccharide lipid A ⇌ UDP + glucosyl-glucosyl-galactosyl-glucosyl-inner core oligosaccharide lipid A  (cytosol)

189. heptosyltransferase IV (LPS core synthesis) (rxn08713_c0)
   ADP-L-glycero-D-manno-heptose + glucosyl-glucosyl-galactosyl-glucosyl-inner core oligosaccharide lipid A ⇌ ADP + core oligosaccharide lipid A  (cytosol)

190. 4-amino-2-methyl-5-phosphomethylpyrimidine synthetase (rxn08131_c0)
   H2O + NAD + AIR → 4 H+ + NADH + 2 Formate + 4-Amino-5-phosphomethyl-2-methylpyrimidine  (cytosol)

191. formate transport in via proton symport (rxn05559_c0)
   H+ [extracellular space] + Formate [extracellular space] ⇌ H+ [cytosol] + Formate [cytosol]
   Genes: NZ_CP042582_1_207993_205900

192. formate transport out via proton antiport (rxn10860_c0)
   Formate [cytosol] + H+ [extracellular space] → H+ [cytosol] + Formate [extracellular space]
   Genes: NZ_CP042582_1_207993_205900

193. oxalate formate antiporter (rxn27362_c0)
   Formate [cytosol] + H+ [extracellular space] + Oxalate [extracellular space] ⇌ H+ [cytosol] + Oxalate [cytosol] + Formate [extracellular space]
   Genes: NZ_CP042582_1_207993_205900

194. ATP:4-amino-2-methyl-5-phosphomethylpyrimidine phosphotransferase (rxn03108_c0), EC 2.7.4.7
   H+ + ATP + 4-Amino-5-phosphomethyl-2-methylpyrimidine ⇌ ADP + 4-Amino-2-methyl-5-diphosphomethylpyrimidine  (cytosol)

195. NADH dehydrogenase (ubiquinone-8 & 3 protons) (periplasm) (rxn08972_c0), EC 1.6.5.3
   5 H+ [cytosol] + NADH [cytosol] + Ubiquinone-8 [cytosol] ⇌ NAD [cytosol] + 4 H+ [extracellular space] + Ubiquinol-8 [cytosol]

196. fatty-acyl-CoA synthase (n-C18:0CoA) (rxn09427_c0)
   3 H+ + 2 NADPH + Malonyl-CoA + Palmitoyl-CoA → H2O + CO2 + 2 NADP + CoA + strcoa  (cytosol)

197. stearoyl-cardiolipin synthase (rxn10336_c0)
   2 Phosphatidylglycerol dioctadecanoyl ⇌ Glycerol + Stearoylcardiolipin (B. subtilis)  (cytosol)

198. isoheptadecanoyl-cardiolipin synthase (rxn10337_c0)
   2 Diisoheptadecanoylphosphatidylglycerol ⇌ Glycerol + Isoheptadecanoylcardiolipin (B. subtilis)  (cytosol)

199. anteisoheptadecanoyl-cardiolipin synthase (rxn10338_c0)
   2 Dianteisoheptadecanoylphosphatidylglycerol ⇌ Glycerol + Anteisoheptadecanoylcardiolipin (B. subtilis)  (cytosol)

200. glycerol transport in/out via diffusion reversible (rxn05581_c0)
   Glycerol [cytosol] ⇌ Glycerol [extracellular space]

201. thiazole synthase (rxn27289_c0), EC 2.8.1.10
   1-deoxy-D-xylulose5-phosphate + Iminoglycine + C-terminal Gly-NH-CH(2)-C(O)SH residue → 2 H2O + (2R,5Z)-4-methyl-5-[2-(phosphonatooxy)ethylidene]-2,5-dihydro-1,3-thiazole-2-carboxylate + C-terminal Gly-Gly residue  (cytosol)

202. 2-(2-carboxy-4-methylthiazol-5-yl)ethyl phosphate isomerase (rxn16823_c0), EC 5.3.99.10
   (2R,5Z)-4-methyl-5-[2-(phosphonatooxy)ethylidene]-2,5-dihydro-1,3-thiazole-2-carboxylate → 2-(2-Carboxy-4-methylthiazol-5-yl)ethyl phosphate  (cytosol)

203. ATP:[ThiS] adenylyltransferase (rxn25839_c0), EC 2.7.7.73
   ATP + C-terminal Gly-Gly residue → PPi + Adenylated-ThiS-Proteins  (cytosol)

204. methylene tetrahydrofolate reductase (bifurcating) (rxn90071_c0)
   2 NAD + 2 Reducedferredoxin + 5-Methyltetrahydrofolate ⇌ 2 NADH + 5-10-Methylenetetrahydrofolate + 2 Oxidizedferredoxin  (cytosol)

205. ammonia monooxygenase (rxn90090_c0), EC 1.14.99.39
   O2 + NH3 + Ubiquinol-8 → H2O + H+ + Ubiquinone-8 + Hydroxylamine  (cytosol)

206. hydroxylamine dehydrogenase (rxn40053_c0), EC 1.7.2.6
   H2O [cytosol] + 4 Cytochrome c3+ [cytosol] + Hydroxylamine [cytosol] → Nitrite [cytosol] + 4 Cytochrome c2+ [cytosol] + 5 H+ [extracellular space]

207. Nitrite oxidoreductase (rxn90091_c0)
   H2O + Nitrite + 2 Cytochrome c3+ → 2 H+ + 2 Cytochrome c2+ + Nitrate  (cytosol)

208. Quinone reductase (rxn90092_c0)
   2 Cytochrome c2+ [cytosol] + 3 H+ [extracellular space] + Ubiquinone-8 [cytosol] → H+ [cytosol] + 2 Cytochrome c3+ [cytosol] + Ubiquinol-8 [cytosol]

209. cytochrome P450, CYP711 clan  [SP:A8ITR3_CHLRE] (rxn03572_c0), EC 1.14.14.1
   H2O + DNTP ⇌ H+ + H2S + Paraoxon  (cytosol)

210. h2s transport (periplasm) (rxn08689_c0)
   H+ [cytosol] + H2S [cytosol] ⇌ H+ [extracellular space] + H2S [extracellular space]

211. phosphatidylcholine acylhydrolase (rxn05962_c0), EC 3.1.1.5
   2 H2O + Lecithin ⇌ 2 H+ + Glycerophosphocholine + 2 Carboxylic acid  (cytosol)

212. myo-Inositol Synthesis (rxn33927_c0), EC 3.1.3.25
   H2O + D-glucose-6-phosphate → Phosphate + L-Inositol  (cytosol)

213. Fatty acid (dodecanoate) transport via facilitated irreversible diffusion (extracellular to periplasm) (rxn08318_c0)
   ddca [cytosol] ⇌ ddca [extracellular space]

214. sn-Glycerol-1-phosphate:NADP 2-oxidoreductase (rxn15546_c0), EC 1.1.1.261
   NADP + DL-Glyceryl 1-phosphate ⇌ 2 H+ + NADPH + Glycerone-phosphate  (cytosol)

215. Lysophospholipase L1 (2-acylglycerophosphotidate, n-C14:0) (periplasm) (rxn08797_c0), EC 3.1.1.5
   H2O + 1-tetradecanoyl-sn-glycerol 3-phosphate ⇌ H+ + Glycerol-3-phosphate + Myristic acid  (cytosol)

216. R-nitrile:glutathione R-transferase (rxn12154_c0), EC 2.5.1.18
   GSH + R-CN ⇌ H+ + HCN + R-S-Glutathione  (cytosol)

217. Cyanide transport via diffusion (extracellular to periplasm) (rxn08276_c0)
   HCN [cytosol] ⇌ HCN [extracellular space]

218. propane-1,3-diol:NAD+ 1-oxidoreductase (rxn02235_c0), EC 1.1.1.202
   NAD + 1,3-Propanediol ⇌ H+ + NADH + 3-Hydroxypropanal  (cytosol)

219. PHEt6 (rxn05306_c0), EC 2.A.3.1.-
   H+ [extracellular space] + L-Phenylalanine [extracellular space] ⇌ H+ [cytosol] + L-Phenylalanine [cytosol]

220. L-tryptophan transport in via proton symport (rxn05663_c0), EC 2.A.3.1.-
   H+ [extracellular space] + L-Tryptophan [extracellular space] ⇌ H+ [cytosol] + L-Tryptophan [cytosol]

221. TYRt6 (rxn05301_c0), EC 2.A.3.1.-
   H+ [extracellular space] + L-Tyrosine [extracellular space] ⇌ H+ [cytosol] + L-Tyrosine [cytosol]

222. UDP-4-deoxy-4-formamido-L-arabinose:undecaprenyl-phosphate 4-deoxy-4-formamido-L-arabinosyltransferase (rxn07476_c0), EC 2.4.2.53, 2.7.8.30
   H+ + Undecaprenylphosphate + UDP-L-Ara4FN ⇌ UDP + Undecaprenyl phosphate alpha-L-Ara4FN  (cytosol)

223. INSt2r (rxn05316_c0)
   H+ [extracellular space] + Inosine [extracellular space] ⇌ H+ [cytosol] + Inosine [cytosol]

224. Lysophospholipase L1 (2-acylglycerophosphoethanolamine, n-C18:0) (periplasm) (rxn08808_c0), EC 3.1.1.5
   H2O + 2-Acyl-sn-glycero-3-phosphoethanolamine (n-C18:0) → H+ + Glycerophosphoethanolamine + ocdca  (cytosol)

225. ydroxyphenylacetate transport in via proton symporter (rxn10559_c0)
   H+ [extracellular space] + 4-Hydroxyphenylacetate [extracellular space] ⇌ H+ [cytosol] + 4-Hydroxyphenylacetate [cytosol]

226. sulfate transport exchange via proton symport (rxn10604_c0)
   H+ [extracellular space] + Sulfite [extracellular space] ⇌ H+ [cytosol] + Sulfite [cytosol]

227. 5'-deoxy-5-fluorouridine:phosphate deoxy-alpha-D-ribosyltransferase (rxn11750_c0), EC 2.4.2.2, 2.4.2.4
   Phosphate + Doxifluridine ⇌ 5-FU + 5-Deoxyribose-1-phosphate  (cytosol)

228. NAD transport, nuclear through pores (rxn13361_c0)
   NAD [extracellular space] ⇌ NAD [cytosol]

229. S-adenosylmethionine permease SAM3 (rxn09696_c0)
   H+ [extracellular space] + S-Adenosyl-L-methionine [extracellular space] ⇌ H+ [cytosol] + S-Adenosyl-L-methionine [cytosol]

230. Taurine transport via proton symport (rxn12554_c0)
   H+ [extracellular space] + Taurine [extracellular space] ⇌ H+ [cytosol] + Taurine [cytosol]

231. Riboflavin permease (rxn05224_c0)
   Riboflavin [extracellular space] ⇌ Riboflavin [cytosol]

232. Pantothenate reversible transport via proton symport (rxn05308_c0)
   H+ [extracellular space] + PAN [extracellular space] ⇌ H+ [cytosol] + PAN [cytosol]

233. Biomass pseudo reaction (BIOMASS_PSEUDO)
   → 5 D-Glucose + 5 D-Fructose + 100 O2 + 100 NH3 + 100 Phosphate + 100 H2O + 100 H+ + 100 Na+ + 100 K+ + 100 Cl- + 100 Fe2+ + 100 fe3 + 100 Co2+ + 100 Mg + 100 Sulfate + 100 H2S + 100 Zn2+ + 100 Cu2+ + 100 Putrescine + 100 Ca2+  (cytosol)

234. Zn2+-exporting ATPase (rxn09388_c0), EC 3.6.3.5, 7.2.2.j
   H2O [cytosol] + ATP [cytosol] + Zn2+ [cytosol] → Phosphate [cytosol] + H+ [cytosol] + ADP [cytosol] + Zn2+ [extracellular space]
   Genes: NZ_CP042582_1_1708178_1706007 or NZ_CP042582_1_4204697_4202616 or NZ_CP042582_1_4376804_4374879 or NZ_CP042582_1_5731891_5730140 or NZ_CP042582_1_5811891_5812727

235. zinc transport via ABC system (rxn05150_c0), EC 3.A.1.15.-, 7.2.2.s
   H2O [cytosol] + ATP [cytosol] + Zn2+ [extracellular space] → Phosphate [cytosol] + H+ [cytosol] + ADP [cytosol] + Zn2+ [cytosol]
   Genes: NZ_CP042582_1_1708178_1706007 or NZ_CP042582_1_4204697_4202616 or NZ_CP042582_1_4376804_4374879 or NZ_CP042582_1_5731891_5730140 or NZ_CP042582_1_5811891_5812727

236. zinc (Zn+2) transport out via proton antiport (periplasm) (rxn09389_c0)
   Zn2+ [cytosol] + 2 H+ [extracellular space] ⇌ 2 H+ [cytosol] + Zn2+ [extracellular space]
   Genes: NZ_CP042582_1_2157287_2160379 or NZ_CP042582_1_3132495_3129427 or NZ_CP042582_1_3188531_3191548 or NZ_CP042582_1_3371268_3372566 or NZ_CP042582_1_4186451_4185642 or NZ_CP042582_1_5790711_5787754 or NZ_CP042582_1_706085_702900

237. Copper-transporting ATPase (rxn05528_c0), EC 3.6.3.-, 3.6.3.4, 3.A.3.-.-
   H2O [cytosol] + ATP [cytosol] + Cu2+ [cytosol] → Phosphate [cytosol] + H+ [cytosol] + ADP [cytosol] + Cu2+ [extracellular space]
   Genes: NZ_CP042582_1_1708178_1706007 or NZ_CP042582_1_4204742_4202610 or NZ_CP042582_1_5731891_5730140 or NZ_CP042582_1_757350_759518

238. copper transport out via proton antiport (rxn08275_c0)
   H+ [extracellular space] + Cu2+ [cytosol] ⇌ H+ [cytosol] + Cu2+ [extracellular space]
   Genes: NZ_CP042582_1_2157287_2160379 or NZ_CP042582_1_3188651_3191599 or NZ_CP042582_1_3371265_3372563 or NZ_CP042582_1_5790711_5787754 or NZ_CP042582_1_706085_702900

239. Copper transport via ABC system (rxn10481_c0)
   H2O [cytosol] + ATP [cytosol] + Cu2+ [extracellular space] → Phosphate [cytosol] + H+ [cytosol] + ADP [cytosol] + Cu2+ [cytosol]
   Genes: NZ_CP042582_1_1708178_1706007 or NZ_CP042582_1_4204742_4202610 or NZ_CP042582_1_5731891_5730140 or NZ_CP042582_1_757350_759518

240. calcium efflux  via ABC system (rxn05513_c0), EC 3.6.3.-, 3.6.3.8, 7.2.2.h
   H2O [cytosol] + ATP [cytosol] + Ca2+ [cytosol] → Phosphate [cytosol] + H+ [cytosol] + ADP [cytosol] + Ca2+ [extracellular space]
   Genes: NZ_CP042582_1_3924038_3926068 or NZ_CP042582_1_5731891_5730140 or NZ_CP042582_1_658056_655657

241. calcium transport via ABC system (rxn10447_c0), EC 3.6.3.-
   H2O [cytosol] + ATP [cytosol] + Ca2+ [extracellular space] → Phosphate [cytosol] + H+ [cytosol] + ADP [cytosol] + Ca2+ [cytosol]
   Genes: NZ_CP042582_1_3924038_3926068 or NZ_CP042582_1_5731891_5730140 or NZ_CP042582_1_658056_655657

242. putrescine transport in via proton antiport, irreversible (rxn13392_c0)
   Putrescine [cytosol] + H+ [extracellular space] → H+ [cytosol] + Putrescine [extracellular space]
   Genes: NZ_CP042582_1_3221576_3220215

243. putrescine transport via ABC system (rxn05163_c0), EC 3.6.3.31
   H2O [cytosol] + ATP [cytosol] + Putrescine [extracellular space] → Phosphate [cytosol] + H+ [cytosol] + Putrescine [cytosol] + ADP [cytosol]
   Genes: NZ_CP042582_1_3145318_3144257 or NZ_CP042582_1_3529646_3528624 or NZ_CP042582_1_4120733_4121842 or NZ_CP042582_1_4827280_4828335

244. Transport of putrescine, extracellular (rxn05687_c0)
   Putrescine [extracellular space] + H+ [extracellular space] → H+ [cytosol] + Putrescine [cytosol]
   Genes: NZ_CP042582_1_3221576_3220215

245. Cobalt (Co+2) ABC transporter (periplasm) (rxn08239_c0)
   H2O [cytosol] + ATP [cytosol] + Co2+ [cytosol] → Phosphate [cytosol] + H+ [cytosol] + ADP [cytosol] + Co2+ [extracellular space]
   Genes: NZ_CP042582_1_4768187_4766400 or NZ_CP042582_1_5731891_5730140

246. Cobalt-ABC transport (rxn05166_c0)
   H2O [cytosol] + ATP [cytosol] + Co2+ [extracellular space] → Phosphate [cytosol] + H+ [cytosol] + ADP [cytosol] + Co2+ [cytosol]
   Genes: NZ_CP042582_1_4768187_4766400 or NZ_CP042582_1_5731891_5730140

247. cobalt (Co+2) transport out via proton antiport (periplasm) (rxn08240_c0)
   Co2+ [cytosol] + 2 H+ [extracellular space] ⇌ 2 H+ [cytosol] + Co2+ [extracellular space]
   Genes: NZ_CP042582_1_3132426_3129355 or NZ_CP042582_1_3188531_3191548 or NZ_CP042582_1_3371265_3372563 or NZ_CP042582_1_4186451_4185642 or NZ_CP042582_1_5790711_5787754

248. ATP phosphohydrolase (polar-amino-acid-importing) (rxn05151_c0), EC 3.6.3.21
   H2O [cytosol] + ATP [cytosol] + L-Lysine [extracellular space] → Phosphate [cytosol] + H+ [cytosol] + ADP [cytosol] + L-Lysine [cytosol]
   Genes: NZ_CP042582_1_2758885_2758163 or NZ_CP042582_1_2762351_2761395 or NZ_CP042582_1_5447371_5448132

249. L-lysine transport out via proton antiport reversible (rxn05305_c0)
   L-Lysine [cytosol] + H+ [extracellular space] → H+ [cytosol] + L-Lysine [extracellular space]
   Genes: NZ_CP042582_1_2901563_2902834 or NZ_CP042582_1_3221576_3220215

250. Lysine transporter (rxn08854_c0)
   L-Lysine [extracellular space] + H+ [extracellular space] ⇌ H+ [cytosol] + L-Lysine [cytosol]
   Genes: NZ_CP042582_1_2901563_2902834 or NZ_CP042582_1_3221576_3220215

251. ATP phosphohydrolase (polar-amino-acid-importing) (rxn05154_c0), EC 3.6.3.21, 3.A.1.3.-
   H2O [cytosol] + ATP [cytosol] + L-Arginine [extracellular space] → Phosphate [cytosol] + H+ [cytosol] + ADP [cytosol] + L-Arginine [cytosol]
   Genes: NZ_CP042582_1_2758885_2758163 or NZ_CP042582_1_2762351_2761395 or NZ_CP042582_1_5447371_5448132

252. Arginine symporter (rxn05303_c0)
   L-Arginine [extracellular space] + H+ [extracellular space] ⇌ H+ [cytosol] + L-Arginine [cytosol]
   Genes: NZ_CP042582_1_2901563_2902834 or NZ_CP042582_1_3221576_3220215 or NZ_CP042582_1_825590_826804

253. L-arginine transport out via proton antiport (cytoplasm to periplasm) (rxn08154_c0)
   L-Arginine [cytosol] + H+ [extracellular space] → H+ [cytosol] + L-Arginine [extracellular space]
   Genes: NZ_CP042582_1_2901563_2902834 or NZ_CP042582_1_3221576_3220215 or NZ_CP042582_1_825590_826804

254. ATP phosphohydrolase (polar-amino-acid-importing) (rxn05155_c0), EC 3.6.3.21, 7.4.2.1
   H2O [cytosol] + ATP [cytosol] + L-Glutamine [extracellular space] → Phosphate [cytosol] + H+ [cytosol] + ADP [cytosol] + L-Glutamine [cytosol]
   Genes: NZ_CP042582_1_2758885_2758163 or NZ_CP042582_1_2762345_2761395 or NZ_CP042582_1_5447362_5448126 or NZ_CP042582_1_770353_771099

255. Na+ Glutamine symporter (rxn05216_c0)
   L-Glutamine [extracellular space] + Na+ [extracellular space] ⇌ L-Glutamine [cytosol] + Na+ [cytosol]
   Genes: NZ_CP042582_1_5487340_5486144

256. L-glutamine reversible transport via proton symport (rxn09678_c0)
   L-Glutamine [extracellular space] + H+ [extracellular space] ⇌ H+ [cytosol] + L-Glutamine [cytosol]
   Genes: NZ_CP042582_1_5487340_5486144

257. L-glutamine transport in via proton antiport (vacuolar) (rxn13301_c0)
   L-Glutamine [cytosol] + H+ [extracellular space] → H+ [cytosol] + L-Glutamine [extracellular space]
   Genes: NZ_CP042582_1_5487340_5486144

258. Pyridoxal 5-phosphate synthase (rxn05144_c0), EC 4.3.3.6
   L-Glutamine + Glyceraldehyde3-phosphate + D-Ribulose5-phosphate → 3 H2O + Phosphate + H+ + L-Glutamate + Pyridoxal phosphate  (cytosol)

259. ornithine transport via ABC system (rxn05156_c0), EC 3.6.3.21
   H2O [cytosol] + ATP [cytosol] + Ornithine [extracellular space] → Phosphate [cytosol] + H+ [cytosol] + ADP [cytosol] + Ornithine [cytosol]
   Genes: NZ_CP042582_1_2762351_2761395 or NZ_CP042582_1_5447371_5448132

260. Arginine permease (rxn05628_c0)
   Ornithine [extracellular space] + H+ [extracellular space] ⇌ H+ [cytosol] + Ornithine [cytosol]
   Genes: NZ_CP042582_1_3221576_3220215

261. ornithine mitochondrial transport via proton antiport (rxn09731_c0)
   Ornithine [cytosol] + H+ [extracellular space] → H+ [cytosol] + Ornithine [extracellular space]
   Genes: NZ_CP042582_1_3221576_3220215

262. L-ornithine carboxy-lyase (putrescine-forming) (rxn00470_c0), EC 4.1.1.17
   H+ + Ornithine → CO2 + Putrescine  (cytosol)

263. monosaccharide-transporting ATPase (rxn05160_c0), EC 3.6.3.17
   H2O [cytosol] + ATP [cytosol] + D-Ribose [extracellular space] → Phosphate [cytosol] + H+ [cytosol] + ADP [cytosol] + D-Ribose [cytosol]
   Genes: NZ_CP042582_1_107818_106325 or NZ_CP042582_1_627353_628849 or NZ_CP042582_1_747151_745694

264. D-ribose transport out via ABC system (rxn05644_c0), EC 3.A.1.2.-
   H2O [cytosol] + ATP [cytosol] + D-Ribose [cytosol] → Phosphate [cytosol] + H+ [cytosol] + ADP [cytosol] + D-Ribose [extracellular space]
   Genes: NZ_CP042582_1_107818_106325 or NZ_CP042582_1_627353_628849 or NZ_CP042582_1_747151_745694

265. ATP phosphohydrolase (polar-amino-acid-importing) (rxn05164_c0), EC 3.6.3.21
   H2O [cytosol] + ATP [cytosol] + L-Histidine [extracellular space] → Phosphate [cytosol] + H+ [cytosol] + ADP [cytosol] + L-Histidine [cytosol]
   Genes: NZ_CP042582_1_121697_122449 or NZ_CP042582_1_2758885_2758163 or NZ_CP042582_1_2762351_2761395 or NZ_CP042582_1_2921541_2920756 or NZ_CP042582_1_3288355_3289383 or NZ_CP042582_1_5447371_5448132

266. HISt2 (rxn05299_c0)
   L-Histidine [extracellular space] + H+ [extracellular space] ⇌ H+ [cytosol] + L-Histidine [cytosol]
   Genes: NZ_CP042582_1_2901563_2902834 or NZ_CP042582_1_3221576_3220215

267. L-histidine transport in via proton antiport (vacuolar) (rxn13314_c0)
   L-Histidine [cytosol] + H+ [extracellular space] → H+ [cytosol] + L-Histidine [extracellular space]
   Genes: NZ_CP042582_1_2901563_2902834 or NZ_CP042582_1_3221576_3220215

268. L-arabinose transport via ABC system (rxn05173_c0)
   H2O [cytosol] + ATP [cytosol] + L-Arabinose [extracellular space] → Phosphate [cytosol] + H+ [cytosol] + ADP [cytosol] + L-Arabinose [cytosol]
   Genes: NZ_CP042582_1_107818_106325 or NZ_CP042582_1_4565374_4564310 or NZ_CP042582_1_4811584_4810496 or NZ_CP042582_1_4856798_4857865 or NZ_CP042582_1_747133_745646

269. L-arabinose transport via proton symport (rxn05500_c0)
   L-Arabinose [extracellular space] + H+ [extracellular space] ⇌ H+ [cytosol] + L-Arabinose [cytosol]
   Genes: NZ_CP042582_1_1017584_1018744 or NZ_CP042582_1_2901563_2902834 or NZ_CP042582_1_3975779_3974538

270. L-arabinose transport via proton antiport (periplasm) (rxn08141_c0)
   L-Arabinose [cytosol] + H+ [extracellular space] → H+ [cytosol] + L-Arabinose [extracellular space]
   Genes: NZ_CP042582_1_1017584_1018744 or NZ_CP042582_1_2901563_2902834 or NZ_CP042582_1_3975779_3974538

271. nickel transport via ABC system (rxn05174_c0), EC 3.6.3.24, 7.2.2.i
   H2O [cytosol] + ATP [cytosol] + Ni2+ [extracellular space] → Phosphate [cytosol] + H+ [cytosol] + ADP [cytosol] + Ni2+ [cytosol]
   Genes: NZ_CP042582_1_1251154_1249571 or NZ_CP042582_1_4768187_4766400 or NZ_CP042582_1_4838098_4840662 or NZ_CP042582_1_517291_516212 or NZ_CP042582_1_5731891_5730140 or NZ_CP042582_1_70687_69287

272. Nickle (Ni+2) ABC transporter (periplasm) (rxn08989_c0)
   H2O [cytosol] + ATP [cytosol] + Ni2+ [cytosol] → Phosphate [cytosol] + H+ [cytosol] + ADP [cytosol] + Ni2+ [extracellular space]
   Genes: NZ_CP042582_1_1251154_1249571 or NZ_CP042582_1_4768187_4766400 or NZ_CP042582_1_4838098_4840662 or NZ_CP042582_1_517291_516212 or NZ_CP042582_1_5731891_5730140 or NZ_CP042582_1_70687_69287

273. nickle (Ni+2) transport out via proton antiport (periplasm) (rxn08990_c0)
   Ni2+ [cytosol] + 2 H+ [extracellular space] ⇌ 2 H+ [cytosol] + Ni2+ [extracellular space]
   Genes: NZ_CP042582_1_3188651_3191599 or NZ_CP042582_1_3371268_3372566

274. ATP phosphohydrolase (polar-amino-acid-importing) (rxn05237_c0), EC 3.6.3.21
   H2O [cytosol] + ATP [cytosol] + L-Cysteine [extracellular space] → Phosphate [cytosol] + H+ [cytosol] + ADP [cytosol] + L-Cysteine [cytosol]
   Genes: NZ_CP042582_1_469308_467383 or NZ_CP042582_1_770350_771096

275. L-cysteine export via ABC system (cytoplasm to periplasm) (rxn08280_c0)
   H2O [cytosol] + ATP [cytosol] + L-Cysteine [cytosol] → Phosphate [cytosol] + H+ [cytosol] + ADP [cytosol] + L-Cysteine [extracellular space]
   Genes: NZ_CP042582_1_469308_467383 or NZ_CP042582_1_770350_771096

276. L-cysteine reversible transport via proton symport (rxn09690_c0)
   H+ [extracellular space] + L-Cysteine [extracellular space] ⇌ H+ [cytosol] + L-Cysteine [cytosol]
   Genes: NZ_CP042582_1_2901548_2902954 or NZ_CP042582_1_706085_702900

277. Cadmium-translocating P-type ATPase (rxn05516_c0), EC 3.6.3.3, 3.6.3.46, 3.A.3.-.-
   H2O [cytosol] + ATP [cytosol] + Cd2+ [cytosol] → Phosphate [cytosol] + H+ [cytosol] + ADP [cytosol] + Cd2+ [extracellular space]
   Genes: NZ_CP042582_1_1708178_1706007 or NZ_CP042582_1_4204697_4202616 or NZ_CP042582_1_5130982_5133183 or NZ_CP042582_1_5731948_5730140 or NZ_CP042582_1_658404_655765

278. cadmium (Cd+2) transport out via proton antiport (periplasm) (rxn08196_c0)
   H+ [extracellular space] + Cd2+ [cytosol] ⇌ H+ [cytosol] + Cd2+ [extracellular space]
   Genes: NZ_CP042582_1_3132426_3129355 or NZ_CP042582_1_3188531_3191548 or NZ_CP042582_1_3371265_3372563 or NZ_CP042582_1_4186451_4185642 or NZ_CP042582_1_5790711_5787754

279. cadmium transport in via ABC system (rxn10453_c0)
   H2O [cytosol] + ATP [cytosol] + Cd2+ [extracellular space] → Phosphate [cytosol] + H+ [cytosol] + ADP [cytosol] + Cd2+ [cytosol]
   Genes: NZ_CP042582_1_1708178_1706007 or NZ_CP042582_1_4204697_4202616 or NZ_CP042582_1_5130982_5133183 or NZ_CP042582_1_5731948_5730140 or NZ_CP042582_1_658404_655765

280. chromate transport out via proton antiport (rxn05526_c0), EC 2.A.51.-.-
   H+ [extracellular space] + chromate [cytosol] → H+ [cytosol] + chromate [extracellular space]
   Genes: NZ_CP042582_1_3560435_3559377

281. chromate transport in/out via proton symport (rxn13686_c0)
   H+ [extracellular space] + chromate [extracellular space] ⇌ H+ [cytosol] + chromate [cytosol]
   Genes: NZ_CP042582_1_3560435_3559377

282. Transport of succinate, extracellular (rxn05654_c0), EC 2.A.56.-.-
   2 H+ [extracellular space] + Succinate [extracellular space] ⇌ 2 H+ [cytosol] + Succinate [cytosol]
   Genes: NZ_CP042582_1_2650091_2652076 or NZ_CP042582_1_3446879_3448123

283. succinate transport out via proton antiport (periplasm) (rxn09270_c0)
   Succinate [cytosol] + H+ [extracellular space] → H+ [cytosol] + Succinate [extracellular space]
   Genes: NZ_CP042582_1_2650091_2652076 or NZ_CP042582_1_3446879_3448123

284. Succinate transport via ABC system (rxn10138_c0)
   H2O [cytosol] + ATP [cytosol] + Succinate [extracellular space] → Phosphate [cytosol] + H+ [cytosol] + ADP [cytosol] + Succinate [cytosol]
   Genes: NZ_CP042582_1_5247734_5245953